Clusters of the STRING functional association network
Organism: Corchorus olitorius
Each line gives the genes, then the name.

COLO4_33657, COLO4_33679, COLO4_29713, COLO4_28706, COLO4_23068, COLO4_22165, COLO4_18120, COLO4_12278, COLO4_08769, COLO4_07930, COLO4_00048 -> Mixed, incl. Anaerobic respiration, and Pectate lyase activity
COLO4_29713, COLO4_18120, COLO4_12278, COLO4_08769, COLO4_07930, COLO4_00048 -> Mixed, incl. Anaerobic respiration, and E3 ubiquitin protein ligase DRIP1-like
COLO4_35277, COLO4_31536, COLO4_20030, COLO4_18998, COLO4_17456, COLO4_13457, COLO4_13471, COLO4_12460, COLO4_08512, COLO4_07750, COLO4_07749 -> Mixed, incl. Calponin homology domain, and Domain of unknown function DUF1995
COLO4_33657, COLO4_33679, COLO4_28706, COLO4_23068, COLO4_22165 -> Protein MIZU-KUSSEI 1-like, plant, and NAC domain
COLO4_34664, COLO4_33605, COLO4_32962, COLO4_31076, COLO4_30906, COLO4_28003, COLO4_27475, COLO4_26772, COLO4_25406, COLO4_20904, COLO4_18541, COLO4_16980, COLO4_16132, COLO4_15289, COLO4_14739, COLO4_09124, COLO4_08863, COLO4_03570 -> Mostly uncharacterized, incl. NatB complex, and CASP-like protein 5
COLO4_34664, COLO4_33605, COLO4_31076, COLO4_30906, COLO4_20904, COLO4_16980, COLO4_14739, COLO4_09124, COLO4_08863, COLO4_03570 -> Mixed, incl. CASP-like protein 5, and Casparian strip
COLO4_34664, COLO4_33605, COLO4_20904, COLO4_16980, COLO4_09124 -> Mixed, incl. Casparian strip, and Flavonol metabolic process
COLO4_18998, COLO4_17456, COLO4_13457, COLO4_13471, COLO4_08512, COLO4_07749 -> Mixed, incl. Domain of unknown function DUF1995, and ARF-like small GTPases
COLO4_32962, COLO4_28003, COLO4_27475, COLO4_25406, COLO4_16132 -> Mixed, incl. Possible lysine decarboxylase, and Beta-glucanase/XTH
COLO4_34566, COLO4_31284, COLO4_28395, COLO4_24822, COLO4_05248 -> Mixed, incl. Abscisic acid binding, and At5g01610-like superfamily
COLO4_35695, COLO4_31075, COLO4_28749, COLO4_26821, COLO4_14425 -> Mixed, incl. DESIGUAL/Modifying wall lignin-1/2, and At5g01610-like superfamily
COLO4_30969, COLO4_27426, COLO4_26559, COLO4_22565, COLO4_15627 -> Synthesis of PC, and NAC domain
COLO4_36505, COLO4_33732, COLO4_30968, COLO4_27044, COLO4_17104, COLO4_13764, COLO4_12544, COLO4_07228, COLO4_06269, COLO4_06149, COLO4_05530, COLO4_04837, COLO4_03008 -> Mostly uncharacterized, incl. Transcription activator GLK1/2-like, and F-box protein AUF1-like
COLO4_33732, COLO4_30968, COLO4_13764, COLO4_12544, COLO4_04837 -> Myb-like DNA-binding domain, and NAC domain
COLO4_36505, COLO4_17104, COLO4_06269, COLO4_06149, COLO4_05530, COLO4_03008 -> Mixed, incl. Transcription activator GLK1/2-like, and Gibberellin 20-oxidase activity
COLO4_36495, COLO4_31409, COLO4_29104, COLO4_27961, COLO4_15442, COLO4_09590 -> Mixed, incl. NAC domain-containing protein SOG1-like, and Early nodulin-like protein domain
COLO4_38395, COLO4_38049, COLO4_35093, COLO4_08960, COLO4_08392 -> Mixed, incl. Phytocyanin, and Cell surface receptor signaling pathway
COLO4_35041, COLO4_31516, COLO4_29511, COLO4_17523, COLO4_17226, COLO4_11397, COLO4_10487, COLO4_06634, COLO4_06521, COLO4_05793, COLO4_04024 -> Mixed, incl. Putative S-adenosyl-L-methionine-dependent methyltransferase, and Uncharacterized membrane protein At3g27390-like
COLO4_35041, COLO4_31516, COLO4_06634, COLO4_05793, COLO4_04024 -> Mixed, incl. Protein of unknown function DUF1639, and DESIGUAL/Modifying wall lignin-1/2
COLO4_29511, COLO4_17523, COLO4_11397, COLO4_10487, COLO4_06521 -> Mixed, incl. Uncharacterized membrane protein At3g27390-like, and Fasciclin-like arabinogalactan protein 15/16/17/18
COLO4_33115, COLO4_30591, COLO4_13941, COLO4_10040, COLO4_08966, COLO4_04652 -> Mixed, incl. Neprosin, and Xyloglucan endo-transglycosylase, C-terminal
COLO4_33691, COLO4_30971, COLO4_22818, COLO4_09955, COLO4_03301 -> Mixed, incl. ARID/BRIGHT DNA binding domain, and Senescence regulator
COLO4_33024, COLO4_15292, COLO4_13316, COLO4_09073, COLO4_03416 -> Mixed, incl. Floral whorl morphogenesis, and NatB complex
COLO4_38309, COLO4_37943, COLO4_36207, COLO4_32460, COLO4_23920, COLO4_21646, COLO4_19898, COLO4_19651, COLO4_18533, COLO4_18534, COLO4_17752, COLO4_11017, COLO4_10597, COLO4_10605, COLO4_09847, COLO4_07472, COLO4_06330 -> Mostly uncharacterized, incl. Filamin/ABP280 repeat-like, and Uncharacterized GPI-anchored protein At1g61900-lke
COLO4_38309, COLO4_37943, COLO4_36207, COLO4_32460, COLO4_19898, COLO4_19651, COLO4_18534, COLO4_17752, COLO4_10605, COLO4_09847, COLO4_06330 -> Mostly uncharacterized, incl. Uncharacterized GPI-anchored protein At1g61900-lke, and Domain of unknown function DUF569
COLO4_38309, COLO4_37943, COLO4_36207, COLO4_32460, COLO4_18534, COLO4_09847 -> Mixed, incl. Domain of unknown function DUF569, and Protein of unknown function (DUF677)
COLO4_19898, COLO4_19651, COLO4_17752, COLO4_10605, COLO4_06330 -> Mixed, incl. Uncharacterized GPI-anchored protein At1g61900-lke, and Plus-end-directed microtubule motor activity
COLO4_23920, COLO4_21646, COLO4_18533, COLO4_11017, COLO4_10597, COLO4_07472 -> Mixed, incl. Filamin/ABP280 repeat-like, and Protein MIZU-KUSSEI 1-like, plant
COLO4_31526, COLO4_21982, COLO4_21159, COLO4_19744, COLO4_04121 -> Mixed, incl. Serpin family, and Protein of unknown function (DUF1677)
COLO4_31037, COLO4_29617, COLO4_22934, COLO4_20028, COLO4_08962 -> Mixed, incl. Cortical endoplasmic reticulum, and F-box protein AUF1-like
COLO4_35237, COLO4_33939, COLO4_33511, COLO4_23465, COLO4_17228 -> Mixed, incl. Domain of unknown function DUF3475, and BT1 family
COLO4_38045, COLO4_37583, COLO4_37556, COLO4_36234, COLO4_33212, COLO4_32281, COLO4_28810, COLO4_19594, COLO4_17885, COLO4_15968, COLO4_02910 -> Mostly uncharacterized, incl. Arbuscular mycorrhizal association, and Plantacyanin
COLO4_36234, COLO4_33212, COLO4_32281, COLO4_17885, COLO4_15968, COLO4_02910 -> Mixed, incl. Arbuscular mycorrhizal association, and Plantacyanin
COLO4_38394, COLO4_34257, COLO4_30583, COLO4_30592, COLO4_26964, COLO4_21491, COLO4_20984, COLO4_20563, COLO4_18802, COLO4_17225, COLO4_15587, COLO4_11194, COLO4_08955, COLO4_07748, COLO4_07161 -> Mostly uncharacterized, incl. Gastrulation, and Protein of unknown function (DUF1677)
COLO4_21491, COLO4_20984, COLO4_20563, COLO4_07748, COLO4_07161 -> Mixed, incl. Gastrulation, and Protein of unknown function (DUF1677)
COLO4_34257, COLO4_30583, COLO4_26964, COLO4_18802, COLO4_17225, COLO4_15587 -> Mixed, incl. Neprosin, and Small auxin-up RNA
COLO4_35696, COLO4_31138, COLO4_21745, COLO4_11556, COLO4_03746 -> Mixed, incl. SRP68, N-terminal domain superfamily, and BTB/POZ domain-containing protein POB1-like
COLO4_31920, COLO4_26965, COLO4_17233, COLO4_17071, COLO4_14431 -> Wound-induced protein WI12, and Small auxin-up RNA
COLO4_31174, COLO4_29860, COLO4_25284, COLO4_21947, COLO4_02882 -> Mixed, incl. Positive regulation of cell wall organization or biogenesis, and Seed maturation protein
COLO4_35967, COLO4_28416, COLO4_21374, COLO4_15079, COLO4_14671 -> Mixed, incl. Cysteine-type endopeptidase inhibitor activity, and Zinc finger, RING-type, eukaryotic
